Dystonia Musculorum Deformans
Mus musculus, Rat Genome Database disease ontology annotations

A condition characterized by focal DYSTONIA that progresses to involuntary spasmodic contractions of the muscles of the legs, trunk, arms, and face. The hands are often spared, however, sustained axial and limb contractions may lead to a state where the body is grossly contorted. Onset is usually in the first or second decade. Familial patterns of inheritance, primarily autosomal dominant with incomplete penetrance, have been identified. (Adams et al., Principles of Neurology, 6th ed, p1078)

Identifier: DOID:9008057
Synonyms: childhood torsion disease; dystonia deformans progressiva; Dystonias, Torsion; Idiopathic Torsion Dystonia; idiopathic torsion dystonias; Oppenheim Ziehen Disease
Parent terms: is a generalized dystonia; is a basal ganglia disease; is a Nervous System Heredodegenerative Disorders
Child terms with annotated genes: torsion dystonia 1 (1); torsion dystonia 2 (1); torsion dystonia 6 (1); torsion dystonia 4 (1)
Evidence codes: ISO sequence orthology

Genes annotated directly (1):
- Tor1a (torsin family 1, member A (torsin A)): ISO from ClinVar PMID:19955557

Further genes annotated to more specific terms (3):
- Tubb4a (tubulin, beta 4A class IVA)
- Hpca (hippocalcin)
- Thap1 (THAP domain containing, apoptosis associated protein 1)
